EMBL GEMs Shewanella waksmanii ATCC BAA 643: Transport
Organism: Shewanella waksmanii ATCC BAA 643
64 reactions and 58 genes.
The model file names no subsystems; reactions are grouped by the subsystem or pathway that their identifiers have in BiGG, VMH, KEGG or MetaCyc, so a group may be only a fragment of its pathway.

- H+ [extracellular space] + 2-Phosphoglycolate [extracellular space] <=> 2-Phosphoglycolate [cytosol] + H+ [cytosol]. 2 Phosphoglycolate transport inout via proton symport, no gene assigned.
- 3'-AMP [extracellular space] + H+ [extracellular space] <=> H+ [cytosol] + 3'-AMP [cytosol]. 3  AMP transport inout via proton symport, no gene assigned.
- 3'-cmp [extracellular space] + H+ [extracellular space] <=> H+ [cytosol] + 3'-cmp [cytosol]. 3  CMP transport in via proton symport, no gene assigned.
- 3'-GMP [extracellular space] + H+ [extracellular space] <=> H+ [cytosol] + 3'-GMP [cytosol]. Guanosine 3  phsophate transport inout via proton symport, no gene assigned.
- 3'-UMP [extracellular space] + H+ [extracellular space] <=> H+ [cytosol] + 3'-UMP [cytosol]. 3  UMP transport in via proton symport, no gene assigned.
- 4-Hydroxy-L-threonine [extracellular space] <=> 4-Hydroxy-L-threonine [periplasm]. 4-hydroxy-L-threonine transport, encoded by WP_028771811.1 or WP_028773519.1.
- Phosphoenolpyruvate [cytosol] + N-Acetyl-D-glucosamine [extracellular space] => N-Acetyl-D-glucosamine 6-phosphate [cytosol] + Pyruvate [cytosol]. N-Acetyl-D-glucosamine transport via PEP:Pyr PTS, encoded by WP_028773863.1 and WP_028773864.1 and WP_028773865.1 and WP_037471521.1.
- Adenosine [extracellular space] + H+ [extracellular space] => Adenosine [cytosol] + H+ [cytosol]. Adenosine transport in via proton symport, encoded by WP_028774544.1.
- L-Aspartate [extracellular space] + H+ [extracellular space] <=> L-Aspartate [cytosol] + H+ [cytosol]. L aspartate reversible transport via proton symport, encoded by WP_028774700.1.
- Cadmium [cytosol] + H+ [extracellular space] + Potassium [extracellular space] => H+ [cytosol] + Potassium [cytosol] + Cadmium [extracellular space]. Cadminum transport out via antiport, no gene assigned.
- Cytidine [extracellular space] + H+ [extracellular space] => Cytidine [cytosol] + H+ [cytosol]. Cytidine transport in via proton symport, encoded by WP_028774544.1.
- D-Alanine [extracellular space] + H+ [extracellular space] <=> D-Alanine [cytosol] + H+ [cytosol]. D-alanine transport via proton symport, encoded by WP_028775029.1 or WP_084632516.1.
- H+ [extracellular space] + Dextrin [extracellular space] => H+ [cytosol] + Dextrin [cytosol]. Dextrin transport in via proton symport, no gene assigned.
- H+ [extracellular space] + D-Serine [extracellular space] <=> H+ [cytosol] + D-Serine [cytosol]. D-serine transport via proton symport, encoded by WP_028775029.1.
- ATP [cytosol] + H2O [cytosol] + Fe2+ [extracellular space] => ADP [cytosol] + Fe2+ [cytosol] + H+ [cytosol] + Phosphate [cytosol]. Iron (II) transport via ABC system, encoded by WP_028772344.1 or (WP_028773090.1 and WP_028773936.1).
- ATP [cytosol] + H2O [cytosol] + Fe3+ [extracellular space] => ADP [cytosol] + Fe3+ [cytosol] + H+ [cytosol] + Phosphate [cytosol]. Iron (III) transport via ABC system (EC 3.6.3.30), encoded by WP_028773090.1 and WP_028773936.1.
- Phosphoenolpyruvate [cytosol] + D-Fructose [extracellular space] => D-Fructose 1-phosphate [cytosol] + Pyruvate [cytosol]. D-fructose transport via PEP:Pyr PTS, encoded by WP_028774927.1 or (WP_028773100.1 and WP_028774927.1 and WP_028774929.1).
- D-Galactose [extracellular space] + H+ [extracellular space] => D-Galactose [cytosol] + H+ [cytosol]. D galactose transport in via proton symport, encoded by WP_028772134.1.
- D-Galacturonate [extracellular space] + H+ [extracellular space] <=> D-Galacturonate [cytosol] + H+ [cytosol]. D-galacturonate transport via proton symport, reversible, encoded by WP_028773166.1.
- ATP [cytosol] + H2O [cytosol] + Glucomannan (n=4 repeat units, glc beta-1,4 man) [extracellular space] => ADP [cytosol] + H+ [cytosol] + Phosphate [cytosol] + Glucomannan (n=4 repeat units, glc beta-1,4 man) [cytosol]. Glucomannan transport via ABC system, no gene assigned.
- Phosphoenolpyruvate [cytosol] + D-Glucose [extracellular space] => D-Glucose 6-phosphate [cytosol] + Pyruvate [cytosol]. D-glucose transport via PEP:Pyr PTS, encoded by WP_028773863.1 and WP_028773864.1 and WP_028773865.1 and WP_037471521.1.
- D-Glucuronate [extracellular space] + H+ [extracellular space] <=> D-Glucuronate [cytosol] + H+ [cytosol]. D-glucuronate transport via proton symport, reversible, encoded by WP_028773166.1.
- ATP [cytosol] + H2O [cytosol] + L-Glutamate [extracellular space] => ADP [cytosol] + L-Glutamate [cytosol] + H+ [cytosol] + Phosphate [cytosol]. L-glutamate transport via ABC system (EC 3.6.3.21), encoded by WP_028773950.1 and WP_028774918.1.
- L-Glutamate [extracellular space] + H+ [extracellular space] <=> L-Glutamate [cytosol] + H+ [cytosol]. L glutamate transport via proton symport  reversible, encoded by WP_028772860.1 or WP_028773002.1 or WP_028774700.1 or WP_037471579.1.
- L-Glutamate [extracellular space] + Sodium [extracellular space] => L-Glutamate [cytosol] + Sodium [cytosol]. Na+/glutamate symport, encoded by WP_028772860.1 or WP_028773002.1 or WP_037471579.1.
- Glycine betaine [extracellular space] + H+ [extracellular space] <=> Glycine betaine [cytosol] + H+ [cytosol]. Glycine betaine transport via proton symport, reversible, encoded by WP_028774624.1.
- H+ [extracellular space] + Hexadecanoate (n-C16:0) [extracellular space] => H+ [cytosol] + Hexadecanoate (n-C16:0) [cytosol]. Hexadecanoate transport via proton symport, encoded by WP_028771839.1.
- H+ [periplasm] + Hexadecanoate (n-C16:0) [periplasm] => H+ [cytosol] + Hexadecanoate (n-C16:0) [cytosol]. Hexadecanoate transport via proton symport, encoded by WP_028771839.1 or WP_037471359.1.
- Hg2+ [extracellular space] <=> Hg2+ [cytosol]. Mercury transport, no gene assigned.
- H+ [extracellular space] + 4-Hydroxyphenylacetate [extracellular space] <=> H+ [cytosol] + 4-Hydroxyphenylacetate [cytosol]. Ydroxyphenylacetate transport in via proton symporter, no gene assigned.
- H+ [extracellular space] + L-Isoleucine [extracellular space] <=> H+ [cytosol] + L-Isoleucine [cytosol]. L isoleucine reversible transport via proton symport, encoded by WP_037470679.1.
- H+ [extracellular space] + Myo-Inositol [extracellular space] <=> H+ [cytosol] + Myo-Inositol [cytosol]. Inositol transport in via proton symport, no gene assigned.
- Potassium [extracellular space] => Potassium [cytosol]. Potassium transport via uniport (facilitated diffusion), encoded by WP_028773819.1.
- H+ [extracellular space] + L-Leucine [extracellular space] <=> H+ [cytosol] + L-Leucine [cytosol]. L leucine reversible transport via proton symport, encoded by WP_037470679.1.
- L-Leucine [periplasm] + Sodium [periplasm] <=> L-Leucine [cytosol] + Sodium [cytosol]. L-leucine transport in via sodium symport, encoded by WP_037470679.1.
- L-Lysine [cytosol] + H+ [extracellular space] => H+ [cytosol] + L-Lysine [extracellular space]. L lysine transport out via proton antiport reversible, encoded by WP_028771484.1.
- L-Lactate [cytosol] + Sodium [cytosol] + 2 H+ [extracellular space] + L-Malate [extracellular space] => 2 H+ [cytosol] + L-Malate [cytosol] + L-Lactate [extracellular space] + Sodium [extracellular space]. Malate HNa lactate antiporter, encoded by WP_028773915.1.
- ATP [cytosol] + H2O [cytosol] + Maltose [extracellular space] => ADP [cytosol] + H+ [cytosol] + Maltose [cytosol] + Phosphate [cytosol]. Maltose transport via ABC system (EC 3.6.3.19), no gene assigned.
- ATP [cytosol] + H2O [cytosol] + Maltotriose [extracellular space] => ADP [cytosol] + H+ [cytosol] + Maltotriose [cytosol] + Phosphate [cytosol]. Maltotriose transport via ABC system (EC 3.6.3), no gene assigned.
- Magnesium [extracellular space] => Magnesium [cytosol]. Magnesium transport in/out via permease (no H+), encoded by WP_028774930.1 or WP_051484622.1.
- ATP [cytosol] + H2O [cytosol] + Molybdate [extracellular space] => ADP [cytosol] + H+ [cytosol] + Molybdate [cytosol] + Phosphate [cytosol]. Molybdate transport via ABC system (EC 3.6.3.29), encoded by WP_028772852.1 and WP_028772853.1 and WP_028773497.1 and WP_051484716.1.
- 4 H+ [cytosol] + Sodium [cytosol] + NADH [cytosol] + Ubiquinone-8 [cytosol] => NAD+ [cytosol] + Ubiquinol-8 [cytosol] + 3 H+ [periplasm] + Sodium [periplasm]. NADH: quinone oxidoreductas, NQR-type, encoded by WP_028774472.1 and WP_028774473.1 and WP_028774474.1 and WP_028774475.1 and WP_028774476.1 and WP_028774477.1.
- Sodium [cytosol] + 2 H+ [extracellular space] => 2 H+ [cytosol] + Sodium [extracellular space]. Sodium proton antiporter (H:NA is 2), encoded by WP_028773104.1 or WP_028773791.1.
- H+ [periplasm] + Ammonium [periplasm] => H+ [cytosol] + Ammonium [cytosol]. Ammonia ireversible transport (periplasm), encoded by WP_028772548.1.
- ATP [cytosol] + H2O [cytosol] + Nickel [extracellular space] => ADP [cytosol] + H+ [cytosol] + Nickel [cytosol] + Phosphate [cytosol]. Nickel transport via ABC system (EC 3.6.3.24), no gene assigned.
- Nitrite [cytosol] + Nitrate [extracellular space] => Nitrate [cytosol] + Nitrite [extracellular space]. Nitrate transport in via nitrite antiport, encoded by WP_028774180.1.
- H+ [extracellular space] + Octadecanoate (n-C18:0) [extracellular space] => H+ [cytosol] + Octadecanoate (n-C18:0) [cytosol]. Octadecanoate transport via proton symport, encoded by WP_028771839.1.
- H+ [periplasm] + Octadecanoate (n-C18:0) [periplasm] => H+ [cytosol] + Octadecanoate (n-C18:0) [cytosol]. Octadecanoate transport via proton symport, encoded by WP_028771731.1.
- H+ [periplasm] + Octadecenoate (n-C18:1) [periplasm] => H+ [cytosol] + Octadecenoate (n-C18:1) [cytosol]. Octadecenoate transport via proton symport, encoded by WP_028771731.1.
- ATP [cytosol] + H2O [cytosol] + Phosphate [extracellular space] => ADP [cytosol] + H+ [cytosol] + 2 Phosphate [cytosol]. Phosphate transport via ABC system (EC 3.6.3.27), encoded by WP_028774178.1 or (WP_028774175.1 and WP_028774176.1 and WP_028774178.1 and WP_037471380.1).
- H+ [extracellular space] + L-Serine [extracellular space] <=> H+ [cytosol] + L-Serine [cytosol]. L serine reversible transport via proton symport, encoded by WP_028772497.1.
- H+ [extracellular space] + Sulfate [extracellular space] => H+ [cytosol] + Sulfate [cytosol]. Sulfate transport in via proton symport, encoded by WP_051484684.1.
- Sulfur [extracellular space] <=> Sulfur [cytosol]. Sulfur diffusion, spontaneous (no gene).
- ATP [cytosol] + H2O [cytosol] + Sulfate [extracellular space] => ADP [cytosol] + H+ [cytosol] + Phosphate [cytosol] + Sulfate [cytosol]. Sulfate transport via ABC system (EC 3.6.3.25), encoded by WP_028772852.1 and WP_028772853.1 and WP_028773497.1 and WP_051484716.1.
- H+ [extracellular space] + Thymidine [extracellular space] => H+ [cytosol] + Thymidine [cytosol]. Thymidine transport in via proton symport, encoded by WP_028774544.1.
- H+ [extracellular space] + L-Threonine [extracellular space] <=> H+ [cytosol] + L-Threonine [cytosol]. L threonine reversible transport via proton symport, encoded by WP_028775309.1.
- H+ [extracellular space] + L-Tryptophan [extracellular space] <=> H+ [cytosol] + L-Tryptophan [cytosol]. L tryptophan reversible transport via proton symport, encoded by WP_028771884.1.
- ATP [cytosol] + H2O [cytosol] + Thiosulfate [extracellular space] => ADP [cytosol] + H+ [cytosol] + Phosphate [cytosol] + Thiosulfate [cytosol]. Thiosulfate transport via ABC system (EC 3.6.3.25), encoded by WP_028772852.1 and WP_028772853.1 and WP_028773497.1 and WP_051484716.1.
- H+ [extracellular space] + Tetradecanoate (n-C14:0) [extracellular space] => H+ [cytosol] + Tetradecanoate (n-C14:0) [cytosol]. Tetradecanoate transport via proton symport, encoded by WP_028771839.1.
- H+ [extracellular space] + L-Tyrosine [extracellular space] <=> H+ [cytosol] + L-Tyrosine [cytosol]. L tyrosine reversible transport via proton symport, encoded by WP_028772051.1.
- H+ [extracellular space] + Uracil [extracellular space] => H+ [cytosol] + Uracil [cytosol]. Uracil transport in via proton symport, encoded by WP_028773890.1.
- H+ [extracellular space] + L-Valine [extracellular space] <=> H+ [cytosol] + L-Valine [cytosol]. L valine reversible transport via proton symport, encoded by WP_037470679.1.
- Formate [extracellular space] + H+ [extracellular space] => Formate [cytosol] + H+ [cytosol]. Formate transport in via proton symport, encoded by WP_028775201.1.
- Formate [cytosol] => Formate [extracellular space]. Formate transport via diffusion, encoded by WP_028775201.1.